# mTOR signaling pathway - Bicyclus anynana (squinting bush brown)
KEGG pathway bany04150
Organism: Bicyclus anynana (squinting bush brown) (Eukaryotes > Animals > Insects > Lepidoptera)
Genes are placed on KEGG's reference pathway by orthology. The organism may not use every step.
Class: Environmental Information Processing > Signal transduction

Interactions and regulation (reference wiring, genes placed by orthology):
Key: -> activation, -| inhibition, => induced expression, =| repressed expression, --- binding, -+- dissociation, ..> indirect effect, -/- lost interaction, ... state change.
mnd group (mnd, JhI-21, 112045525 [SLC7A5], 128199774 [SLC7A5]) --- CD98hc

Genes:
112045525: Y+L amino acid transporter 2 isoform X1 [K13780]
mnd (112048676): large neutral amino acids transporter small subunit 1 [K13780]
JhI-21 (112048679): large neutral amino acids transporter small subunit 2 [K13780]
128199774: Y+L amino acid transporter 2-like isoform X1 [K13780]
CD98hc (112056937): uncharacterized protein LOC112056937 isoform X1 [K06519]
112049241: sodium-coupled neutral amino acid transporter 9 homolog [K14995]
112047593: V-type proton ATPase catalytic subunit [K02145; EC 7.1.2.2]
Vha55 (112052614): V-type proton ATPase subunit [K02147]
Vha44 (112047343): V-type proton ATPase subunit [K02148]
